Organism: Meyerozyma guilliermondii ATCC 6260. Proteins placed by automatic annotation (unreviewed entries).

Other members. Genes: PGUG_04223 (A5DLS2)

Pathway: pyridoxal 5'-phosphate salvage (cofactor metabolism) in Meyerozyma guilliermondii ATCC 6260.
